L-phenylalanine degradation in Hymenobacter metallicola

Class: Amino-acid degradation. Proteins placed by automatic annotation (unreviewed entries).

Other members. Genes: fahA (E5K02_04845, A0A4Z0QIR1)
